Organism: Olea europaea
Source: MapMan bin assignment (PLAZA 5.0)

Genes assigned to this bin (1):
- Oeu046740.1

MapMan bin: Protein biosynthesis > translation initiation > mRNA loading > RNA-cap-binding factor (4EHP)
Identifier: 17.4.2.6
Parent bin: Protein biosynthesis > translation initiation > mRNA loading
